MapMan bin: Photosynthesis > photophosphorylation > photosystem II > assembly > assembly factor (LPA2)
Species: Oropetium thomaeum
Database: MapMan bin assignment (PLAZA 5.0)
Identifier: 1.1.1.3.2
Parent bin: Photosynthesis > photophosphorylation > photosystem II > assembly

Genes assigned to this bin (1):
- Ot_Chr1_g14227
